Transport, extracellular in Paenibacillus daejeonensis DSM 15491 (part 1 of 3)
Subsystem of AGORA2 Paenibacillus daejeonensis DSM 15491, a genome-scale metabolic model of Paenibacillus daejeonensis DSM 15491, version 2.01. It holds 471 reactions and 190 genes.
Reactions are grouped by the subsystem they have in other AGORA2 strains.

reaction | equation | compartment | EC | gene rule | PMID
1,2 diacylglycerol transport (extracellular to cytoplasm, n-C18:0) | 1,2-Diacyl-sn-glycerol (dioctadecanoyl, n-C18:0) [extracellular] -> 1,2-Diacyl-sn-glycerol (dioctadecanoyl, n-C18:0) [cytoplasm] | several | - | - | -
Glucuronate transport in via proton symport (in),1-hydroxy S-ibuprofen-glucuronide | 1-hydroxy S-ibuprofen-glucuronide [extracellular] + proton [extracellular] -> 1-hydroxy S-ibuprofen-glucuronide [cytoplasm] + proton [cytoplasm] | several | - | - | -
beta-glucuronidase reaction product export,1-hydroxy S-ibuprofen | 1-hydroxy S-ibuprofen [cytoplasm] -> 1-hydroxy S-ibuprofen [extracellular] | several | - | - | -
Glucuronate transport in via proton symport 1-OH-midazolam-glucuronide | 1-OH-midazolam-glucuronide [extracellular] + proton [extracellular] -> 1-OH-midazolam-glucuronide [cytoplasm] + proton [cytoplasm] | several | - | - | -
beta-glucuronidase reaction product export 1-OH-midazolam | 1-OH-midazolam [cytoplasm] -> 1-OH-midazolam [extracellular] | several | - | - | -
Glucuronate transport in via proton symport 2-hydroxy-atorvastatin-acyl-glucuronide | 2-hydroxy-atorvastatin-acyl-glucuronide [extracellular] + proton [extracellular] -> 2-hydroxy-atorvastatin-acyl-glucuronide [cytoplasm] + proton [cytoplasm] | several | - | - | -
beta-glucuronidase reaction product export 2-hydroxy-atorvastatin-acid / ortho-hydroxy-atorvastatin acid | 2-hydroxy-atorvastatin-acid / ortho-hydroxy-atorvastatin acid [cytoplasm] -> 2-hydroxy-atorvastatin-acid / ortho-hydroxy-atorvastatin acid [extracellular] | several | - | - | -
Glucuronate transport in via proton symport 2-hydroxy-atorvastatin-lactone-glucuronide | 2-hydroxy-atorvastatin-lactone-glucuronide [extracellular] + proton [extracellular] -> 2-hydroxy-atorvastatin-lactone-glucuronide [cytoplasm] + proton [cytoplasm] | several | - | - | -
beta-glucuronidase reaction product export 2-hydroxy-atorvastatin-lactone / ortho-hydroxy-atorvastatin lactone | 2-hydroxy-atorvastatin-lactone / ortho-hydroxy-atorvastatin lactone [cytoplasm] -> 2-hydroxy-atorvastatin-lactone / ortho-hydroxy-atorvastatin lactone [extracellular] | several | - | - | -
Glucuronate transport in via proton symport (in),2-hydroxy S-ibuprofen-glucuronide | 2-hydroxy S-ibuprofen-glucuronide [extracellular] + proton [extracellular] -> 2-hydroxy S-ibuprofen-glucuronide [cytoplasm] + proton [cytoplasm] | several | - | - | -
beta-glucuronidase reaction product export,2-hydroxy-S-ibuprofen | 2-hydroxy-S-ibuprofen [cytoplasm] -> 2-hydroxy-S-ibuprofen [extracellular] | several | - | - | -
Glucuronate transport in via proton symport 2-Hydroxy Carbamazepine Glucuronide | 2-Hydroxy Carbamazepine Glucuronide [extracellular] + proton [extracellular] -> 2-Hydroxy Carbamazepine Glucuronide [cytoplasm] + proton [cytoplasm] | several | - | - | -
beta-glucuronidase reaction product export 2-Hydroxycarbamazepine | 2-Hydroxycarbamazepine [cytoplasm] -> 2-Hydroxycarbamazepine [extracellular] | several | - | - | -
Glucuronate transport in via proton symport 2-Hydroxymetronidazole Glucuronide | 2-Hydroxymetronidazole Glucuronide [extracellular] + proton [extracellular] -> 2-Hydroxymetronidazole Glucuronide [cytoplasm] + proton [cytoplasm] | several | - | - | -
beta-glucuronidase reaction product export 2-Hydroxymetronidazole | 2-Hydroxymetronidazole [cytoplasm] -> 2-Hydroxymetronidazole [extracellular] | several | - | - | -
L-Dopa transport in via proton symport | L-dopa [extracellular] + proton [extracellular] -> L-dopa [cytoplasm] + proton [cytoplasm] | several | - | - | -
Glucuronate transport in via proton symport (in),3-hydroxy S-ibuprofen-glucuronide | 3-hydroxy S-ibuprofen-glucuronide [extracellular] + proton [extracellular] -> 3-hydroxy S-ibuprofen-glucuronide [cytoplasm] + proton [cytoplasm] | several | - | - | -
beta-glucuronidase reaction product export,3-hydroxy S-ibuprofen | 3-hydroxy S-ibuprofen [cytoplasm] -> 3-hydroxy S-ibuprofen [extracellular] | several | - | - | -
beta-glucuronidase reaction product export 3-methoxy-acetaminophen | 3-methoxy-acetaminophen [cytoplasm] -> 3-methoxy-acetaminophen [extracellular] | several | - | - | -
Glucuronate transport in via proton symport 3-Hydroxy Carbamazepine Glucuronide | 3-Hydroxy Carbamazepine Glucuronide [extracellular] + proton [extracellular] -> 3-Hydroxy Carbamazepine Glucuronide [cytoplasm] + proton [cytoplasm] | several | - | - | -
beta-glucuronidase reaction product export 3-Hydroxycarbamazepine | 3-Hydroxycarbamazepine [cytoplasm] -> 3-Hydroxycarbamazepine [extracellular] | several | - | - | -
Glucuronate transport in via proton symport 3-Hydroxydesloratadine Glucuronide | 3-Hydroxydesloratadine Glucuronide [extracellular] + proton [extracellular] -> 3-Hydroxydesloratadine Glucuronide [cytoplasm] + proton [cytoplasm] | several | - | - | -
beta-glucuronidase reaction product export 3-Hydroxydesloratadine | 3-Hydroxydesloratadine [cytoplasm] -> 3-Hydroxydesloratadine [extracellular] | several | - | - | -
Glucuronate transport in via proton symport 3-Hydroxy N-Desethylamiodarone Glucuronide (3-Hydroxy_MDEA_Glc) (M15) | 3-Hydroxy N-Desethylamiodarone Glucuronide (3-Hydroxy_MDEA_Glc) (M15) [extracellular] + proton [extracellular] -> 3-Hydroxy N-Desethylamiodarone Glucuronide (3-Hydroxy_MDEA_Glc) (M15) [cytoplasm] + proton [cytoplasm] | several | - | - | -
beta-glucuronidase reaction product export 3-Hydroxy N-Desethylamiodarone (3-Hydroxy_MDEA) (M8) | 3-Hydroxy N-Desethylamiodarone (3-Hydroxy_MDEA) (M8) [cytoplasm] -> 3-Hydroxy N-Desethylamiodarone (3-Hydroxy_MDEA) (M8) [extracellular] | several | - | - | -
Glucuronate transport in via proton symport 3-Hydroxymorphinan O-Glucuronide | 3-Hydroxymorphinan O-Glucuronide [extracellular] + proton [extracellular] -> 3-Hydroxymorphinan O-Glucuronide [cytoplasm] + proton [cytoplasm] | several | - | - | -
beta-glucuronidase reaction product export 3-Hydroxymorphinan | 3-Hydroxymorphinan [cytoplasm] -> 3-Hydroxymorphinan [extracellular] | several | - | - | -
Glucuronate transport in via proton symport 4-Dehydroxytempol 1-O-Glucuronide | 4-Dehydroxytempol 1-O-Glucuronide [extracellular] + proton [extracellular] -> 4-Dehydroxytempol 1-O-Glucuronide [cytoplasm] + proton [cytoplasm] | several | - | - | -
beta-glucuronidase reaction product export 4-Dehydroxytempol | 4-Dehydroxytempol [cytoplasm] -> 4-Dehydroxytempol [extracellular] | several | - | - | -
Glucuronate transport in via proton symport 4-OH-midazolam-glucuronide | 4-OH-midazolam-glucuronide [extracellular] + proton [extracellular] -> 4-OH-midazolam-glucuronide [cytoplasm] + proton [cytoplasm] | several | - | - | -
beta-glucuronidase reaction product export 4-OH-midazolam | 4-OH-midazolam [cytoplasm] -> 4-OH-midazolam [extracellular] | several | - | - | -
Glucuronate transport in via proton symport 4-Hydroxydiclofenac Glucuronide | 4-Hydroxydiclofenac Glucuronide [extracellular] + proton [extracellular] -> 4-Hydroxydiclofenac Glucuronide [cytoplasm] + proton [cytoplasm] | several | - | - | -
beta-glucuronidase reaction product export 4-Hydroxydiclofenac | 4-Hydroxydiclofenac [cytoplasm] -> 4-Hydroxydiclofenac [extracellular] | several | - | - | -
Glucuronate transport in via proton symport 4-Hydroxybenzyl Ketoprofen Glucuronide | 4-Hydroxybenzyl Ketoprofen Glucuronide [extracellular] + proton [extracellular] -> 4-Hydroxybenzyl Ketoprofen Glucuronide [cytoplasm] + proton [cytoplasm] | several | - | - | -
beta-glucuronidase reaction product export 4-Hydroxybenzyl Ketoprofen | 4-Hydroxybenzyl Ketoprofen [cytoplasm] -> 4-Hydroxybenzyl Ketoprofen [extracellular] | several | - | - | -
Glucuronate transport in via proton symport 4-Hydroxy Levamisole Glucuronide | 4-Hydroxy Levamisole Glucuronide [extracellular] + proton [extracellular] -> 4-Hydroxy Levamisole Glucuronide [cytoplasm] + proton [cytoplasm] | several | - | - | -
beta-glucuronidase reaction product export 4-Hydroxy Levamisole (M1) | 4-Hydroxy Levamisole (M1) [cytoplasm] -> 4-Hydroxy Levamisole (M1) [extracellular] | several | - | - | -
Glucuronate transport in via proton symport 4-Hydroxymethamphetamine Glucuronide | 4-Hydroxymethamphetamine Glucuronide [extracellular] + proton [extracellular] -> 4-Hydroxymethamphetamine Glucuronide [cytoplasm] + proton [cytoplasm] | several | - | - | -
beta-glucuronidase reaction product export 4-Hydroxymethamphetamine | 4-Hydroxymethamphetamine [cytoplasm] -> 4-Hydroxymethamphetamine [extracellular] | several | - | - | -
Glucuronate transport in via proton symport 4-Hydroxypropranolol Glucuronide | 4-Hydroxypropranolol Glucuronide [extracellular] + proton [extracellular] -> 4-Hydroxypropranolol Glucuronide [cytoplasm] + proton [cytoplasm] | several | - | - | -
beta-glucuronidase reaction product export 4-Hydroxypropanolol | 4-Hydroxypropanolol [cytoplasm] -> 4-Hydroxypropanolol [extracellular] | several | - | - | -
Glucuronate transport in via proton symport 4-Hydroxy Triazolam Glucuronide | 4-Hydroxy Triazolam Glucuronide [extracellular] + proton [extracellular] -> 4-Hydroxy Triazolam Glucuronide [cytoplasm] + proton [cytoplasm] | several | - | - | -
beta-glucuronidase reaction product export 4-Hydroxytriazolam | 4-Hydroxytriazolam [cytoplasm] -> 4-Hydroxytriazolam [extracellular] | several | - | - | -
Glucuronate transport in via proton symport 4-Hydroxyvoriconazole Glucuronide | 4-Hydroxyvoriconazole Glucuronide [extracellular] + proton [extracellular] -> 4-Hydroxyvoriconazole Glucuronide [cytoplasm] + proton [cytoplasm] | several | - | - | -
beta-glucuronidase reaction product export 4-Hydroxyvoriconazole | 4-Hydroxyvoriconazole [cytoplasm] -> 4-Hydroxyvoriconazole [extracellular] | several | - | - | -
5-Fluorouracil transport via Faciliated Diffusion | 5-Fluorouracil [extracellular] <-> 5-Fluorouracil [cytoplasm] | several | - | - | -
L-Dopa transport in via proton symport | 5-hydroxy-L-tryptophan [extracellular] + proton [extracellular] -> 5-hydroxy-L-tryptophan [cytoplasm] + proton [cytoplasm] | several | - | - | -
Glucuronate transport in via proton symport 5-hydroxy-fluvastatin-glucuronide | 5-hydroxy-fluvastatin-glucuronide [extracellular] + proton [extracellular] -> 5-hydroxy-fluvastatin-glucuronide [cytoplasm] + proton [cytoplasm] | several | - | - | -
beta-glucuronidase reaction product export 5-hydroxy-fluvastatin | 5-hydroxy-fluvastatin [cytoplasm] -> 5-hydroxy-fluvastatin [extracellular] | several | - | - | -
Glucuronate transport in via proton symport 5-Hydroxy-Sulfapyridine-O-Glucuronide | 5-Hydroxy-Sulfapyridine-O-Glucuronide [extracellular] + proton [extracellular] -> 5-Hydroxy-Sulfapyridine-O-Glucuronide [cytoplasm] + proton [cytoplasm] | several | - | - | -
beta-glucuronidase reaction product export 5-Hydroxy-Sulfapyridine | 5-Hydroxy-Sulfapyridine [cytoplasm] -> 5-Hydroxy-Sulfapyridine [extracellular] | several | - | - | -
Glucuronate transport in via proton symport 6-beta-OH-gliclazide-glucuronide | 6-beta-OH-gliclazide-glucuronide [extracellular] + proton [extracellular] -> 6-beta-OH-gliclazide-glucuronide [cytoplasm] + proton [cytoplasm] | several | - | - | -
beta-glucuronidase reaction product export 6-beta-OH-gliclazide | 6-beta-OH-gliclazide [cytoplasm] -> 6-beta-OH-gliclazide [extracellular] | several | - | - | -
Glucuronate transport in via proton symport 6-hydroxy-fluvastatin-glucuronide | 6-hydroxy-fluvastatin-glucuronide [extracellular] + proton [extracellular] -> 6-hydroxy-fluvastatin-glucuronide [cytoplasm] + proton [cytoplasm] | several | - | - | -
beta-glucuronidase reaction product export 6-hydroxy-fluvastatin | 6-hydroxy-fluvastatin [cytoplasm] -> 6-hydroxy-fluvastatin [extracellular] | several | - | - | -
Glucuronate transport in via proton symport (in),7-beta-OH-gliclazide-glucuronide | 7-beta-OH-gliclazide-glucuronide [extracellular] + proton [extracellular] -> 7-beta-OH-gliclazide-glucuronide [cytoplasm] + proton [cytoplasm] | several | - | - | -
beta-glucuronidase reaction product export,7-beta-OH-gliclazide | 7-beta-OH-gliclazide [cytoplasm] -> 7-beta-OH-gliclazide [extracellular] | several | - | - | -
Glucuronate transport in via proton symport 7-hydroxy-Efavirenz Glucuronide | 7-hydroxy-Efavirenz Glucuronide [extracellular] + proton [extracellular] -> 7-hydroxy-Efavirenz Glucuronide [cytoplasm] + proton [cytoplasm] | several | - | - | -
beta-glucuronidase reaction product export 7-hydroxy-Efavirenz | 7-hydroxy-Efavirenz [cytoplasm] -> 7-hydroxy-Efavirenz [extracellular] | several | - | - | -
Glucuronate transport in via proton symport 8 14-Dihydroxyefavirenz Glucuronide | 8,14-Dihydroxyefavirenz Glucuronide [extracellular] + proton [extracellular] -> 8,14-Dihydroxyefavirenz Glucuronide [cytoplasm] + proton [cytoplasm] | several | - | - | -
beta-glucuronidase reaction product export 8 14-Dihydroxyefavirenz | 8,14-Dihydroxyefavirenz [cytoplasm] -> 8,14-Dihydroxyefavirenz [extracellular] | several | - | - | -
Glucuronate transport in via proton symport 8-hydroxy-Efavirenz Glucuronide | 8-hydroxy-Efavirenz Glucuronide [extracellular] + proton [extracellular] -> 8-hydroxy-Efavirenz Glucuronide [cytoplasm] + proton [cytoplasm] | several | - | - | -
beta-glucuronidase reaction product export 8-hydroxy-Efavirenz | 8-hydroxy-Efavirenz [cytoplasm] -> 8-hydroxy-Efavirenz [extracellular] | several | - | - | -
Acetaldehyde Reversible Transport | Acetaldehyde [extracellular] <-> Acetaldehyde [cytoplasm] | several | - | - | -
N-Acetyl-D-glucosamine transport via PEP:Pyr PTS | N-acetyl-D-glucosamine [extracellular] + Phosphoenolpyruvate [cytoplasm] -> N-acetyl-D-glucosamine 6-phosphate(2-) [cytoplasm] + Pyruvate [cytoplasm] | several | 2.7.1.69 | (g.29647.CDS.218 or g.29647.CDS.2689 or g.29647.CDS.5439 or g.29647.CDS.5900) and g.29647.CDS.2800 and (g.29647.CDS.5298 or g.29647.CDS.987) and (g.29647.CDS.5298 or g.29647.CDS.987) | -
Glucuronate transport in via proton symport Acetaminophen glucuronide | Acetaminophen glucuronide [extracellular] + proton [extracellular] -> Acetaminophen glucuronide [cytoplasm] + proton [cytoplasm] | several | - | - | -
Glucuronate transport in via proton symport Acetaminophen Glucuronide | Acetaminophen Glucuronide [extracellular] + proton [extracellular] -> Acetaminophen Glucuronide [cytoplasm] + proton [cytoplasm] | several | - | - | -
beta-glucuronidase reaction product export Acetaminophen | acetaminophen/ paracetamol [cytoplasm] -> acetaminophen/ paracetamol [extracellular] | several | - | - | -
R acetoin diffusion | (R)-Acetoin [extracellular] <-> (R)-Acetoin [cytoplasm] | several | - | - | -
Glucuronate transport in via proton symport Acetyl 4-Aminobenzoylglycine Glucuronide | Acetyl 4-Aminobenzoylglycine Glucuronide [extracellular] + proton [extracellular] -> Acetyl 4-Aminobenzoylglycine Glucuronide [cytoplasm] + proton [cytoplasm] | several | - | - | -
beta-glucuronidase reaction product export Acetyl 4-Aminobenzoylglycine | Acetyl 4-Aminobenzoylglycine [cytoplasm] -> Acetyl 4-Aminobenzoylglycine [extracellular] | several | - | - | -
acetate transporter | Acetate [extracellular] <-> Acetate [cytoplasm] | several | - | - | -
Adenosylcobalamin transport via ABC system | Adenosylcobalamin [extracellular] + ATP [cytoplasm] + Water [cytoplasm] -> Adenosylcobalamin [cytoplasm] + ADP [cytoplasm] + proton [cytoplasm] + hydrogenphosphate [cytoplasm] | several | - | 1122917.3.5469_56.peg or 1122917.3.5470_55.peg | -
L-alanyl-L-aspartate transport via ABC system | L-alanyl-L-aspartate [extracellular] + ATP [cytoplasm] + Water [cytoplasm] -> ADP [cytoplasm] + L-alanyl-L-aspartate [cytoplasm] + proton [cytoplasm] + hydrogenphosphate [cytoplasm] | several | - | g.29647.CDS.657 or g.29647.CDS.1274 or g.29647.CDS.5120 or g.29647.CDS.5134 or g.29647.CDS.686 or g.29647.CDS.5779 or g.29647.CDS.5019 or g.29647.CDS.1433 or g.29647.CDS.5306 or g.29647.CDS.910 or g.29647.CDS.5433 | -
L-alanyl-L-glutamine transport via ABC system | L-alanyl-L-glutamine [extracellular] + ATP [cytoplasm] + Water [cytoplasm] -> ADP [cytoplasm] + L-alanyl-L-glutamine [cytoplasm] + proton [cytoplasm] + hydrogenphosphate [cytoplasm] | several | - | g.29647.CDS.657 or g.29647.CDS.5134 or g.29647.CDS.5120 or g.29647.CDS.1274 or g.29647.CDS.5779 or g.29647.CDS.686 or g.29647.CDS.1433 or g.29647.CDS.5019 or g.29647.CDS.5306 or g.29647.CDS.5433 or g.29647.CDS.910 | -
L-alanyl-L-glutamate transport via ABC system | L-alanyl-L-glutamate [extracellular] + ATP [cytoplasm] + Water [cytoplasm] -> ADP [cytoplasm] + L-alanyl-L-glutamate [cytoplasm] + proton [cytoplasm] + hydrogenphosphate [cytoplasm] | several | - | g.29647.CDS.657 or g.29647.CDS.5134 or g.29647.CDS.5120 or g.29647.CDS.1274 or g.29647.CDS.5779 or g.29647.CDS.686 or g.29647.CDS.1433 or g.29647.CDS.5019 or g.29647.CDS.5306 or g.29647.CDS.910 or g.29647.CDS.5433 | -
L-alanylglycine transport via ABC system | L-alanylglycine [extracellular] + ATP [cytoplasm] + Water [cytoplasm] -> ADP [cytoplasm] + L-alanylglycine [cytoplasm] + proton [cytoplasm] + hydrogenphosphate [cytoplasm] | several | - | g.29647.CDS.657 or g.29647.CDS.5134 or g.29647.CDS.5120 or g.29647.CDS.1274 or g.29647.CDS.5779 or g.29647.CDS.686 or g.29647.CDS.1433 or g.29647.CDS.5019 or g.29647.CDS.5306 or g.29647.CDS.5433 or g.29647.CDS.910 | -
L-alanyl-L-histidine transport via ABC system | L-alanyl-L-histidine [extracellular] + ATP [cytoplasm] + Water [cytoplasm] -> ADP [cytoplasm] + L-alanyl-L-histidine [cytoplasm] + proton [cytoplasm] + hydrogenphosphate [cytoplasm] | several | - | g.29647.CDS.5134 or g.29647.CDS.5120 or g.29647.CDS.1274 or g.29647.CDS.657 or g.29647.CDS.5019 or g.29647.CDS.1433 or g.29647.CDS.5779 or g.29647.CDS.686 or g.29647.CDS.5306 or g.29647.CDS.910 or g.29647.CDS.5433 | -
L-alanyl-L-leucine transport via ABC system | L-alanyl-L-leucine [extracellular] + ATP [cytoplasm] + Water [cytoplasm] -> ADP [cytoplasm] + L-alanyl-L-leucine [cytoplasm] + proton [cytoplasm] + hydrogenphosphate [cytoplasm] | several | - | g.29647.CDS.5120 or g.29647.CDS.1274 or g.29647.CDS.5134 or g.29647.CDS.657 or g.29647.CDS.1433 or g.29647.CDS.5019 or g.29647.CDS.686 or g.29647.CDS.5779 or g.29647.CDS.5306 or g.29647.CDS.910 or g.29647.CDS.5433 | -
L-alanyl-L-threonine transport via ABC system | L-alanyl-L-threonine [extracellular] + ATP [cytoplasm] + Water [cytoplasm] -> ADP [cytoplasm] + L-alanyl-L-threonine [cytoplasm] + proton [cytoplasm] + hydrogenphosphate [cytoplasm] | several | - | g.29647.CDS.1274 or g.29647.CDS.5120 or g.29647.CDS.5134 or g.29647.CDS.657 or g.29647.CDS.5019 or g.29647.CDS.1433 or g.29647.CDS.686 or g.29647.CDS.5779 or g.29647.CDS.5306 or g.29647.CDS.5433 or g.29647.CDS.910 | -
Allatoin transport in via proton symport | Allantoin [extracellular] + proton [extracellular] <-> Allantoin [cytoplasm] + proton [cytoplasm] | several | - | g.29647.CDS.5271 | -
Glucuronate transport in via proton symport 4-Hydroxyalprazolam Glucuronide | 4-Hydroxyalprazolam Glucuronide [extracellular] + proton [extracellular] -> 4-Hydroxyalprazolam Glucuronide [cytoplasm] + proton [cytoplasm] | several | - | - | -
beta-glucuronidase reaction product export 4-Hydroxyalprazolam | 4-Hydroxyalprazolam [cytoplasm] -> 4-Hydroxyalprazolam [extracellular] | several | - | - | -
Glucuronate transport in via proton symport Alpha-Hydroxyalprazolam Glucuronide | Alpha-Hydroxyalprazolam Glucuronide [extracellular] + proton [extracellular] -> Alpha-Hydroxyalprazolam Glucuronide [cytoplasm] + proton [cytoplasm] | several | - | - | -
beta-glucuronidase reaction product export Alpha-Hydroxyalprazolam | Alpha-Hydroxyalprazolam [cytoplasm] -> Alpha-Hydroxyalprazolam [extracellular] | several | - | - | -
Glucuronate transport in via proton symport Desmethylalfentanil Glucuronide (AM14 Glucuronide) | Desmethylalfentanil Glucuronide (AM14 Glucuronide) [extracellular] + proton [extracellular] -> Desmethylalfentanil Glucuronide (AM14 Glucuronide) [cytoplasm] + proton [cytoplasm] | several | - | - | -
beta-glucuronidase reaction product export Desmethylalfentanil (AM14) | Desmethylalfentanil (AM14) [cytoplasm] -> Desmethylalfentanil (AM14) [extracellular] | several | - | - | -
beta-glucuronidase reaction product export AM1c (cyclosporine) | AM1c (cyclosporine) [cytoplasm] -> AM1c (cyclosporine) [extracellular] | several | - | - | -
Glucuronate transport in via proton symport AM1c-glucuronide (cyclosporine) | AM1c-glucuronide (cyclosporine) [extracellular] + proton [extracellular] -> AM1c-glucuronide (cyclosporine) [cytoplasm] + proton [cytoplasm] | several | - | - | -
Glucuronate transport in via proton symport N-(4-Hydroxyphenyl)Propanamide Glucuronide (AM5 Glucuronide) | N-(4-Hydroxyphenyl)Propanamide Glucuronide (AM5 Glucuronide) [extracellular] + proton [extracellular] -> N-(4-Hydroxyphenyl)Propanamide Glucuronide (AM5 Glucuronide) [cytoplasm] + proton [cytoplasm] | several | - | - | -
beta-glucuronidase reaction product export N-(4-Hydroxyphenyl)Propanamide (AM5) | N-(4-Hydroxyphenyl)Propanamide (AM5) [cytoplasm] -> N-(4-Hydroxyphenyl)Propanamide (AM5) [extracellular] | several | - | - | -
Glucuronate transport in via proton symport Desmethylnoralfentanil Glucuronide (AM6 Glucuronide) | Desmethylnoralfentanil Glucuronide (AM6 Glucuronide) [extracellular] + proton [extracellular] -> Desmethylnoralfentanil Glucuronide (AM6 Glucuronide) [cytoplasm] + proton [cytoplasm] | several | - | - | -
beta-glucuronidase reaction product export Desmethylnoralfentanil (AM6) | Desmethylnoralfentanil (AM6) [cytoplasm] -> Desmethylnoralfentanil (AM6) [extracellular] | several | - | - | -
Glucuronate transport in via proton symport Carboxylamiodarone Glucuronide (M19) | Carboxylamiodarone Glucuronide (M19) [extracellular] + proton [extracellular] -> Carboxylamiodarone Glucuronide (M19) [cytoplasm] + proton [cytoplasm] | several | - | - | -
beta-glucuronidase reaction product export Carboxylamiodarone (M12) | Carboxylamiodarone (M12) [cytoplasm] -> Carboxylamiodarone (M12) [extracellular] | several | - | - | -
Glucuronate transport in via proton symport Amiodarone Glucuronide (M16) | Amiodarone Glucuronide (M16) [extracellular] + proton [extracellular] -> Amiodarone Glucuronide (M16) [cytoplasm] + proton [cytoplasm] | several | - | - | -
beta-glucuronidase reaction product export Amiodarone | Amiodarone [cytoplasm] -> Amiodarone [extracellular] | several | - | - | -
Glucuronate transport in via proton symport Amantadine M6 Glucuronide | Amantadine M6 Glucuronide [extracellular] + proton [extracellular] -> Amantadine M6 Glucuronide [cytoplasm] + proton [cytoplasm] | several | - | - | -
beta-glucuronidase reaction product export Oxidation Product Of M3 M6 | Oxidation Product Of M3 M6 [cytoplasm] -> Oxidation Product Of M3 M6 [extracellular] | several | - | - | -
Glucuronate transport in via proton symport 4-Aminobenzoylglycine Glucuronide | 4-Aminobenzoylglycine Glucuronide [extracellular] + proton [extracellular] -> 4-Aminobenzoylglycine Glucuronide [cytoplasm] + proton [cytoplasm] | several | - | - | -
beta-glucuronidase reaction product export 4-Aminobenzoylglycine | 4-Aminobenzoylglycine [cytoplasm] -> 4-Aminobenzoylglycine [extracellular] | several | - | - | -
arbutin transport via PEP:Pyr PTS | Arbutin [extracellular] + Phosphoenolpyruvate [cytoplasm] -> Arbutin 6-phosphate [cytoplasm] + Pyruvate [cytoplasm] | several | - | unknown genes and g.29647.CDS.2800 and (g.29647.CDS.2689 or g.29647.CDS.5439 or g.29647.CDS.5900 or g.29647.CDS.218) | -
L-arabinose transport via ABC system | L-arabinose [extracellular] + ATP [cytoplasm] + Water [cytoplasm] -> ADP [cytoplasm] + L-arabinose [cytoplasm] + proton [cytoplasm] + hydrogenphosphate [cytoplasm] | several | 3.6.3.17 | ((g.29647.CDS.2032 or g.29647.CDS.3070 or g.29647.CDS.4552 or g.29647.CDS.258 or g.29647.CDS.1643 or g.29647.CDS.1543 or g.29647.CDS.2636 or g.29647.CDS.1932 or g.29647.CDS.1514) and (g.29647.CDS.3195 or g.29647.CDS.1303 or g.29647.CDS.2274 or g.29647.CDS.1090 or g.29647.CDS.3738) and (g.29647.CDS.559 or g.29647.CDS.1403 or g.29647.CDS.1160 or g.29647.CDS.3556 or g.29647.CDS.142 or g.29647.CDS.1503 or g.29647.CDS.4339 or g.29647.CDS.1897 or g.29647.CDS.2156 or g.29647.CDS.1053 or g.29647.CDS.3978)) or g.29647.CDS.177 | -
arsenobetaine transport in via ABC system | Arsenobetaine [extracellular] + ATP [cytoplasm] + Water [cytoplasm] -> ADP [cytoplasm] + Arsenobetaine [cytoplasm] + proton [cytoplasm] + hydrogenphosphate [cytoplasm] | several | - | g.29647.CDS.1584 and g.29647.CDS.1416 and g.29647.CDS.1658 | -
arsenobetaine transport in via proton symport | Arsenobetaine [extracellular] + proton [extracellular] <-> Arsenobetaine [cytoplasm] + proton [cytoplasm] | several | - | g.29647.CDS.2822 | -
arsenite transport via diffusion | arsenite [extracellular] <-> arsenite [cytoplasm] | several | - | g.29647.CDS.5842 or g.29647.CDS.5967 or g.29647.CDS.4259 | -
Arsenate transport via permease | arsenate [extracellular] <-> arsenate [cytoplasm] | several | - | g.29647.CDS.5967 or g.29647.CDS.4259 or g.29647.CDS.5842 | -
beta-glucuronidase reaction product export atorvastatin-acid | atorvastatin-acid [cytoplasm] -> atorvastatin-acid [extracellular] | several | - | - | -
Glucuronate transport in via proton symport atorvastatin-acyl-glucuronide / G2 | atorvastatin-acyl-glucuronide / G2 [extracellular] + proton [extracellular] -> atorvastatin-acyl-glucuronide / G2 [cytoplasm] + proton [cytoplasm] | several | - | - | -
Glucuronate transport in via proton symport atorvastatin-ether-glucuronide -G1 | atorvastatin-ether-glucuronide -G1 [extracellular] + proton [extracellular] -> atorvastatin-ether-glucuronide -G1 [cytoplasm] + proton [cytoplasm] | several | - | - | -
Glucuronate transport in via proton symport atorvastatin-lactone-ether-glucuronide / G3 | atorvastatin-lactone-ether-glucuronide / G3 [extracellular] + proton [extracellular] -> atorvastatin-lactone-ether-glucuronide / G3 [cytoplasm] + proton [cytoplasm] | several | - | - | -
beta-glucuronidase reaction product export atorvastatin-lactone | atorvastatin-lactone [cytoplasm] -> atorvastatin-lactone [extracellular] | several | - | - | -
Glucuronate transport in via proton symport Bis-(P-Hydroxy-Phenyl)-Pyridyl-2-Methane Glucuronide | Bis-(P-Hydroxy-Phenyl)-Pyridyl-2-Methane Glucuronide [extracellular] + proton [extracellular] -> Bis-(P-Hydroxy-Phenyl)-Pyridyl-2-Methane Glucuronide [cytoplasm] + proton [cytoplasm] | several | - | - | -
beta-glucuronidase reaction product export (Bis-(P-Hydroxyphenyl)-Pyridyl-2-Methane | (Bis-(P-Hydroxyphenyl)-Pyridyl-2-Methane [cytoplasm] -> (Bis-(P-Hydroxyphenyl)-Pyridyl-2-Methane [extracellular] | several | - | - | -
beta-glucuronidase reaction product export BILR 355 | BILR 355 [cytoplasm] -> BILR 355 [extracellular] | several | - | - | -
Glucuronate transport in via proton symport BILR M10 | BILR M10 [extracellular] + proton [extracellular] -> BILR M10 [cytoplasm] + proton [cytoplasm] | several | - | - | -
Glucuronate transport in via proton symport BILR M12 | BILR M12 [extracellular] + proton [extracellular] -> BILR M12 [cytoplasm] + proton [cytoplasm] | several | - | - | -
beta-glucuronidase reaction product export BILR M14 | BILR M14 [cytoplasm] -> BILR M14 [extracellular] | several | - | - | -
Glucuronate transport in via proton symport BILR M15 | BILR M15 [extracellular] + proton [extracellular] -> BILR M15 [cytoplasm] + proton [cytoplasm] | several | - | - | -
Glucuronate transport in via proton symport BILR M16 | BILR M16 [extracellular] + proton [extracellular] -> BILR M16 [cytoplasm] + proton [cytoplasm] | several | - | - | -
beta-glucuronidase reaction product export BILR M7 | BILR M7 [cytoplasm] -> BILR M7 [extracellular] | several | - | - | -
Glucuronate transport in via proton symport Bosentan Glucuronide | Bosentan Glucuronide [extracellular] + proton [extracellular] -> Bosentan Glucuronide [cytoplasm] + proton [cytoplasm] | several | - | - | -
beta-glucuronidase reaction product export Bosentan | Bosentan [cytoplasm] -> Bosentan [extracellular] | several | - | - | -
Biotin transport via ABC system | ATP [cytoplasm] + Biotin [extracellular] + Water [cytoplasm] -> ADP [cytoplasm] + Biotin [cytoplasm] + proton [cytoplasm] + hydrogenphosphate [cytoplasm] | several | - | 1122917.3.5479_16.peg | -
butanesulfonate transport via ABC system | ATP [cytoplasm] + butanesulfonate [extracellular] + Water [cytoplasm] -> ADP [cytoplasm] + butanesulfonate [cytoplasm] + proton [cytoplasm] + hydrogenphosphate [cytoplasm] | several | - | (g.29647.CDS.1042 or g.29647.CDS.3220 or g.29647.CDS.2349) and (g.29647.CDS.2805 or g.29647.CDS.1169 or g.29647.CDS.3537) and (g.29647.CDS.3010 or g.29647.CDS.3391 or g.29647.CDS.1682 or g.29647.CDS.3420 or g.29647.CDS.3723 or g.29647.CDS.1809 or g.29647.CDS.3625 or g.29647.CDS.3812 or g.29647.CDS.2496) | -
Benzamide transport via proton symport | Benzamide [extracellular] + proton [extracellular] <-> Benzamide [cytoplasm] + proton [cytoplasm] | several | - | - | -
Glucuronate transport in via proton symport Benzoic Acid Glucuronide | Benzoic Acid Glucuronide [extracellular] + proton [extracellular] -> Benzoic Acid Glucuronide [cytoplasm] + proton [cytoplasm] | several | - | - | -
beta-glucuronidase reaction product export Benzoate | benzoate [cytoplasm] -> benzoate [extracellular] | several | - | - | -
Glucuronate transport in via proton symport (in),S-carboxy ibuprofen glucuronide | S-carboxy ibuprofen glucuronide [extracellular] + proton [extracellular] -> S-carboxy ibuprofen glucuronide [cytoplasm] + proton [cytoplasm] | several | - | - | -
beta-glucuronidase reaction product export,S-carboxy ibuprofen | S-carboxy ibuprofen [cytoplasm] -> S-carboxy ibuprofen [extracellular] | several | - | - | -
Calcium transport via proton antiport, irreversible | calcium(2+) [extracellular] + proton [cytoplasm] -> calcium(2+) [cytoplasm] + proton [extracellular] | several | - | g.29647.CDS.5088 | -
Cob(1)alamin transport via ABC system | ATP [cytoplasm] + Cob(I)alamin [extracellular] + Water [cytoplasm] -> ADP [cytoplasm] + Cob(I)alamin [cytoplasm] + proton [cytoplasm] + hydrogenphosphate [cytoplasm] | several | 3.6.3.33 | g.29647.CDS.5817 and unknown gene and g.29647.CDS.5789 and unknown gene | -
Cob(II)alamin transport via ABC system | ATP [cytoplasm] + Cob(II)alamin [extracellular] + Water [cytoplasm] -> ADP [cytoplasm] + Cob(II)alamin [cytoplasm] + proton [cytoplasm] + hydrogenphosphate [cytoplasm] | several | - | unknown gene and g.29647.CDS.5789 and g.29647.CDS.5817 | -
Glucuronate transport in via proton symport Carbamazepine Glucuronide | Carbamazepine Glucuronide [extracellular] + proton [extracellular] -> Carbamazepine Glucuronide [cytoplasm] + proton [cytoplasm] | several | - | - | -
beta-glucuronidase reaction product export Carbamazepine | Carbamazepine [cytoplasm] -> Carbamazepine [extracellular] | several | - | - | -
cadmium transport out via ABC system | ATP [cytoplasm] + Cadmium [cytoplasm] + Water [cytoplasm] -> ADP [cytoplasm] + Cadmium [extracellular] + proton [cytoplasm] + hydrogenphosphate [cytoplasm] | several | 3.6.3.3, 3.6.3.46 | g.29647.CDS.5073 or g.29647.CDS.5365 | -
cadmium transport out via antiport, reversible | Cadmium [cytoplasm] + proton [extracellular] + potassium [extracellular] <-> Cadmium [extracellular] + proton [cytoplasm] + potassium [cytoplasm] | several | - | g.29647.CDS.5866 | -
potassium transport via uniport reversible (facilitated diffusion) | potassium [extracellular] <-> potassium [cytoplasm] | several | - | - | -
potassium proton antiporter irreversible | proton [extracellular] + potassium [cytoplasm] -> proton [cytoplasm] + potassium [extracellular] | several | - | g.29647.CDS.1855 or g.29647.CDS.3049 | -
H+/K+ Gastric/Non-Gastric P-ATPase And ABC ATPase | ATP [cytoplasm] + Water [cytoplasm] + potassium [extracellular] -> ADP [cytoplasm] + proton [extracellular] + potassium [cytoplasm] + hydrogenphosphate [cytoplasm] | several | 3.6.3.10, 3.6.3.12 | g.29647.CDS.3706 or g.29647.CDS.3116 or g.29647.CDS.3343 | -
Zinc transport out via antiport | proton [extracellular] + potassium [extracellular] + Zinc [cytoplasm] <-> proton [cytoplasm] + potassium [cytoplasm] + Zinc [extracellular] | several | - | g.29647.CDS.5866 | -
zinc transport via ABC system | ATP [cytoplasm] + Water [cytoplasm] + Zinc [extracellular] -> ADP [cytoplasm] + proton [cytoplasm] + hydrogenphosphate [cytoplasm] + Zinc [cytoplasm] | several | 3.6.3.5 | g.29647.CDS.4280 and g.29647.CDS.4984 and g.29647.CDS.4828 | -
Glucuronate transport in via proton symport CD6168 Glucuronide | CD6168 Glucuronide [extracellular] + proton [extracellular] -> CD6168 Glucuronide [cytoplasm] + proton [cytoplasm] | several | - | - | -
beta-glucuronidase reaction product export CD6168 | CD6168 [cytoplasm] -> CD6168 [extracellular] | several | - | - | -
Cellobiose transport via ATP transporter | ATP [cytoplasm] + cellobiose [extracellular] + Water [cytoplasm] -> ADP [cytoplasm] + cellobiose [cytoplasm] + proton [cytoplasm] + hydrogenphosphate [cytoplasm] | several | - | - | -
L-cysteinylglycine transport via ABC system | ATP [cytoplasm] + L-cysteinylglycine [extracellular] + Water [cytoplasm] -> ADP [cytoplasm] + L-cysteinylglycine [cytoplasm] + proton [cytoplasm] + hydrogenphosphate [cytoplasm] | several | - | g.29647.CDS.5134 or g.29647.CDS.5120 or g.29647.CDS.1274 or g.29647.CDS.657 or g.29647.CDS.5779 or g.29647.CDS.686 or g.29647.CDS.5019 or g.29647.CDS.1433 or g.29647.CDS.5306 or g.29647.CDS.5433 or g.29647.CDS.910 | -
Glucuronate transport in via proton symport Chloramphenicol 3-Glucuronide | Chloramphenicol 3-Glucuronide [extracellular] + proton [extracellular] -> Chloramphenicol 3-Glucuronide [cytoplasm] + proton [cytoplasm] | several | - | - | -
Glucuronate transport in via proton symport Carboxycelecoxib Glucuronide | Carboxycelecoxib Glucuronide [extracellular] + proton [extracellular] -> Carboxycelecoxib Glucuronide [cytoplasm] + proton [cytoplasm] | several | - | - | -
beta-glucuronidase reaction product export Carboxycelecoxib | Carboxycelecoxib [cytoplasm] -> Carboxycelecoxib [extracellular] | several | - | - | -
Glucuronate transport in via proton symport Celecoxib Glucuronide | Celecoxib Glucuronide [extracellular] + proton [extracellular] -> Celecoxib Glucuronide [cytoplasm] + proton [cytoplasm] | several | - | - | -
beta-glucuronidase reaction product export Celecoxib | Celecoxib [cytoplasm] -> Celecoxib [extracellular] | several | - | - | -
beta-glucuronidase reaction product export Clopidogrel Carboxylic Acid | Clopidogrel Carboxylic Acid [cytoplasm] -> Clopidogrel Carboxylic Acid [extracellular] | several | - | - | -
Glucuronate transport in via proton symport Clopidogrel Acyl-Beta-D-Glucuronide | Clopidogrel Acyl-Beta-D-Glucuronide [extracellular] + proton [extracellular] -> Clopidogrel Acyl-Beta-D-Glucuronide [cytoplasm] + proton [cytoplasm] | several | - | - | -
CO2 Transporter via Diffusion | Carbon dioxide [extracellular] <-> Carbon dioxide [cytoplasm] | several | - | - | -
cobalt transport in/out via permease (no H+) | Co2+ [cytoplasm] <-> Co2+ [extracellular] | several | - | g.29647.CDS.393 or g.29647.CDS.6025 or g.29647.CDS.2742 | -
chromate transport out via proton antiport | chromate [cytoplasm] + proton [extracellular] <-> chromate [extracellular] + proton [cytoplasm] | several | - | g.29647.CDS.2708 or g.29647.CDS.2914 or g.29647.CDS.3324 or g.29647.CDS.3426 | -
beta-glucuronidase reaction product export cerivastatin-M1 | cerivastatin-M1 [cytoplasm] -> cerivastatin-M1 [extracellular] | several | - | - | -
beta-glucuronidase reaction product export cerivastatin-M23 | cerivastatin-M23 [cytoplasm] -> cerivastatin-M23 [extracellular] | several | - | - | -
cytosine transport inout via proton symporter | cytosine [extracellular] + proton [extracellular] <-> cytosine [cytoplasm] + proton [cytoplasm] | several | - | g.29647.CDS.5271 | -
Crotono-betaine ABC transport | ATP [cytoplasm] + crotonobetaine [extracellular] + Water [cytoplasm] -> ADP [cytoplasm] + crotonobetaine [cytoplasm] + proton [cytoplasm] + hydrogenphosphate [cytoplasm] | several | - | g.29647.CDS.1584 and g.29647.CDS.1658 and g.29647.CDS.1416 | -
Glucuronate transport in via proton symport cerivastatin-M1-glucuronide | cerivastatin-M1-glucuronide [extracellular] + proton [extracellular] -> cerivastatin-M1-glucuronide [cytoplasm] + proton [cytoplasm] | several | - | - | -
Glucuronate transport in via proton symport cerivastatin-M23-glucuronide | cerivastatin-M23-glucuronide [extracellular] + proton [extracellular] -> cerivastatin-M23-glucuronide [cytoplasm] + proton [cytoplasm] | several | - | - | -
Glucuronate transport in via proton symport Deaminated Amiodarone Glucuronide (M14) | Deaminated Amiodarone Glucuronide (M14) [extracellular] + proton [extracellular] -> Deaminated Amiodarone Glucuronide (M14) [cytoplasm] + proton [cytoplasm] | several | - | - | -